A KEGG organism pathway
Organism: Petrotoga mobilis (Prokaryotes > Bacteria > Thermotogota > Petrotoga)
Projected from a reference pathway through KEGG orthologs, so not all of it need apply to this organism.

Reactions:
  L-Tyrosine <=> 3-(4-Hydroxyphenyl)pyruvate. L-Tyrosine + 2-Oxoglutarate <=> 3-(4-Hydroxyphenyl)pyruvate + L-Glutamate (R00734, EC 2.6.1.1, 2.6.1.9). Catalysed by aspartate aminotransferase: Pmob_1817, Pmob_0313; histidinol-phosphate aminotransferase: Pmob_1023.
  3-(4-Hydroxyphenyl)pyruvate <=> 2-Hydroxy-3-(4-hydroxyphenyl)propenoate (R03342, EC 5.3.2.1). Catalysed by phenylpyruvate tautomerase: Pmob_1555.

This pathway is Tyrosine metabolism - Petrotoga mobilis.
KEGG pathway pmo00350
Class: Metabolism > Amino acid metabolism
